Organism: Allium sativum
Source: MapMan bin assignment (PLAZA 5.0)

Genes assigned to this bin (9):
Asa6G04222, Asa5G00281, Asa4G04909, Asa2G01394, Asa2G06900, Asa6G04229, Asa6G03479, Asa1G04895, Asa5G02796

MapMan bin: Multi-process regulation > Rop-GTPase regulatory system > ROP GTPase effector activities > GTPase effector (BDR)
Identifier: 27.4.5.3
Parent bin: Multi-process regulation > Rop-GTPase regulatory system > ROP GTPase effector activities
